MapMan bin: Solute transport > carrier-mediated transport > MFS superfamily > SP family > hexose transporter (VGT)
Species: Oryza sativa Kitaake
Database: MapMan bin assignment (PLAZA 5.0)
Identifier: 24.2.2.1.2
Parent bin: Solute transport > carrier-mediated transport > MFS superfamily > SP family

Genes assigned to this bin (2):
- OsKitaake03g395600
- OsKitaake10g206700
